MapMan bin: Cytoskeleton organisation > microtubular network > microtubule Tubulin heterodimer formation > gamma-Tubulin Ring Complex (gamma-TuRC) > component GCP4
Species: Allium sativum
Database: MapMan bin assignment (PLAZA 5.0)
Identifier: 20.1.2.1.4
Parent bin: Cytoskeleton organisation > microtubular network > microtubule Tubulin heterodimer formation > gamma-Tubulin Ring Complex (gamma-TuRC)

Genes assigned to this bin (1):
- Asa3G02142
